Streptomycin biosynthesis in Flavobacterium anhuiense
Subsystem of KBase model GCF_001705175.1, a genome-scale metabolic model of Flavobacterium anhuiense. It holds 4 reactions and 7 genes.
The model file names no subsystems; reactions are grouped by the subsystem or pathway that their identifiers have in BiGG, VMH, KEGG or MetaCyc, so a group may be only a fragment of its pathway.

reaction | equation | compartment | EC | gene rule | PMID
rxn01675_c0: dTTP:alpha-D-glucose-1-phosphate thymidylyltransferase | Glucose-1-phosphate + TTP ⇌ PPi + dTDPglucose | cytosol | 2.7.7.24 | BB050_RS07600 and BB050_RS01230 and rfbA and BB050_RS11815 | -
rxn01997_c0: dTDPglucose 4,6-hydro-lyase | dTDPglucose → H2O + dTDP-4-oxo-6-deoxy-D-glucose | cytosol | 4.2.1.46 | rfbB | -
rxn02000_c0: dTDP-4-dehydro-6-deoxy-D-glucose 3,5-epimerase | dTDP-4-oxo-6-deoxy-D-glucose ⇌ dTDP-4-oxo-L-rhamnose | cytosol | 5.1.3.13 | rfbC | -
rxn02003_c0: dTDP-6-deoxy-L-mannose:NADP+ 4-oxidoreductase | NADP + dTDP-rhamnose ⇌ NADPH + H+ + dTDP-4-oxo-L-rhamnose | cytosol | 1.1.1.133 | rfbD | -

Genes: rfbC, rfbB, BB050_RS07600, BB050_RS01230, rfbA, BB050_RS11815, rfbD